Oxidative phosphorylation in Schizophyllum amplum

Class: Energy metabolism. Proteins placed by automatic annotation (unreviewed entries).

Other members. Genes: BD626DRAFT_480564 (A0A550CT93), BD626DRAFT_564129 (A0A550D0E2)
